Protoporphyrin-IX biosynthesis in Sphingobacterium humi

Class: Porphyrin-containing compound metabolism. Proteins placed by automatic annotation (unreviewed entries).

Sub-pathway: 5-aminolevulinate from L-glutamyl-tRNA(Glu)
Step 1 of 2: glutamyl-tRNA reductase (EC 1.2.1.70). Genes: hemA (GQF63_14685, A0A6N8L0K5)
  (S)-4-amino-5-oxopentanoate + tRNA(Glu) + NADP(+) = L-glutamyl-tRNA(Glu) + NADPH + H(+) [RHEA:12344]
Step 2 of 2: glutamate-1-semialdehyde 2,1-aminomutase (EC 5.4.3.8). Genes: hemL (GQF63_10490, A0A6N8L3U6)
  (S)-4-amino-5-oxopentanoate = 5-aminolevulinate [RHEA:14265]

Sub-pathway: coproporphyrinogen-III from 5-aminolevulinate
Step 1 of 4: porphobilinogen synthase (EC 4.2.1.24). Genes: hemB (GQF63_14675, A0A6N8L0K2)
  2 5-aminolevulinate = porphobilinogen + 2 H2O + H(+) [RHEA:24064]
Step 4 of 4: uroporphyrinogen decarboxylase (EC 4.1.1.37). Genes: hemE (GQF63_09255, A0A6N8KYL0)
  uroporphyrinogen III + 4 H(+) = coproporphyrinogen III + 4 CO2 [RHEA:19865]

Sub-pathway: protoporphyrinogen-IX from coproporphyrinogen-III (AdoMet route)
Step 1 of 1: coproporphyrinogen dehydrogenase (EC 1.3.98.3). Genes: hemN (GQF63_18435, A0A6N8L3R4)
  coproporphyrinogen III + 2 S-adenosyl-L-methionine = protoporphyrinogen IX + 2 5'-deoxyadenosine + 2 L-methionine + 2 CO2 [RHEA:15425]

Sub-pathway: protoporphyrin-IX from protoporphyrinogen-IX
Step 1 of 1. Genes: hemJ (GQF63_09250, A0A6N8KXM4)
  protoporphyrinogen IX + 3 A = protoporphyrin IX + 3 AH2 [RHEA:62000]
